Organism: Paenirhodobacter enshiensis. Proteins placed by automatic annotation (unreviewed entries).

Sub-pathway: glutathione from L-cysteine and L-glutamate
Step 2 of 2: glutathione synthase (EC 6.3.2.3). Genes: gshB (CG50_03940, A0A086Y9A7)
  gamma-L-glutamyl-L-cysteine + glycine + ATP = glutathione + ADP + phosphate + H(+) [RHEA:13557]

Pathway: glutathione biosynthesis (sulfur metabolism) in Paenirhodobacter enshiensis.
